One subsystem of KBase model GCF_000441555.1, a genome-scale metabolic model of Candidatus Profftella armatura: 9 reactions.
The model file names no subsystems; reactions are grouped by the subsystem or pathway that their identifiers have in BiGG, VMH, KEGG or MetaCyc, so a group may be only a fragment of its pathway.

reaction | equation | compartment | EC | gene rule | PMID
CDP-diacylglycerol synthetase (n-C18:0) | CTP + 1,2-dioctadecanoyl-sn-glycerol 3-phosphate => PPi + H+ + CDP-1,2-dioctadecanoylglycerol | cytosol | 2.7.7.41 | - | -
Phosphatidylserine syntase (n-C18:0) | L-Serine + CDP-1,2-dioctadecanoylglycerol => CMP + 2 H+ + phosphatidylserine dioctadecanoyl | cytosol | 2.7.8.8 | - | -
Phosphatidylserine decarboxylase (n-C18:0) | 2 H+ + phosphatidylserine dioctadecanoyl => CO2 + phosphatidylethanolamine dioctadecanoyl | cytosol | 4.1.1.65 | - | -
sn-Glycerol-3-phosphate:NADP+ 2-oxidoreductase | NADPH + H+ + Glycerone-phosphate => NADP + Glycerol-3-phosphate | cytosol | 1.1.1.94 | - | -
sn-Glycero-3-phosphoethanolamine glycerophosphohydrolase | H+ + Glycerol-3-phosphate + Aminoethanol => H2O + Glycerophosphoethanolamine | cytosol | 3.1.4.2, 3.1.4.46 | - | -
Lysophospholipase L1 (2-acylglycerophosphoethanolamine, n-C18:1) (periplasm) | H+ + Glycerophosphoethanolamine + octadecenoate => H2O + L-2-Lysophosphatidylethanolamine | cytosol | 3.1.1.5 | - | -
Phospholipase A2 (phosphatidylethanolamine, n-C18:0) (periplasm) | 3 H+ + ocdca + L-2-Lysophosphatidylethanolamine => H2O + phosphatidylethanolamine dioctadecanoyl | cytosol | 3.1.1.4 | - | -
cardiolipin synthase (periplasmic, n-C18:0) | Glycerol + cardiolipin tetraoctadecanoyl => 2 Phosphatidylglycerol dioctadecanoyl | cytosol | - | - | -
cardiolipin hydrolase (periplasm, n-C18:0) | 1,2-dioctadecanoyl-sn-glycerol 3-phosphate + Phosphatidylglycerol dioctadecanoyl => H2O + cardiolipin tetraoctadecanoyl | cytosol | - | - | -

Subsystem: Glycerophospholipid metabolism